# Biotin metabolism - Burkholderia pseudomultivorans
KEGG pathway bpsl00780
Organism: Burkholderia pseudomultivorans (Prokaryotes > Bacteria > Betaproteobacteria > Burkholderia)
Derived from the reference map by orthology, which does not show that the pathway is active here.
Class: Metabolism > Metabolism of cofactors and vitamins

Biotin (vitamin H or vitamin B7) is the essential cofactor of biotin-dependent carboxylases, such as pyruvate carboxylase and acetyl-CoA carboxylase. Mammals cannot synthesize biotin, while in bacteria, fungi, and plants it is synthesized from pimelate thioester through different pathways. In E. coli and many organisms, pimelate thioester is derived from malonyl-ACP. The pathway starts with the methylation to malonyl-ACP methyl ester, followed by the fatty acid chain elongation cycle to form pimeloyl-ACP methyl ester, which is then demethylated to form pimeloyl-ACP. Pimeloyl-ACP is converted to biotin through the final four steps in the biotin bicyclic ring assembly, which are conserved among biotin-producing organisms. In B. subtilis, biotin is derived from pimeloyl-ACP formed by oxidative cleavage of long-chain acyl-ACPs. Some bacteria synthesize biotin from pimeloyl-CoA derived from pimelate. Biotin is covalently attached to biotin-dependent carboxylase by biotin protein ligase, also known as holocarboxylase synthase in mammals, to form an active holocarboxylase. After degradation of the biotinylated carboxylase into biocytin, it is further degraded by biotinidase to release free biotin, which is recycled in holocarboxylase synthesis. Biotin is catabolized by beta-oxidation of the valeric acid side chain or oxidation of sulfur in the heterocyclic ring.

Biotin biosynthesis, pimeloyl-ACP/CoA => biotin (module M00123, complete in this genome):
1) Pimeloyl-[acyl-carrier protein] => 8-Amino-7-oxononanoate. Pimeloyl-[acyl-carrier protein] + L-Alanine <=> 8-Amino-7-oxononanoate + Acyl-carrier protein + CO2 (R10124, EC 2.3.1.47). Catalysed by 8-amino-7-oxononanoate synthase: WS57_33425.
2) New starting compound: Pimeloyl-CoA => 8-Amino-7-oxononanoate. Pimeloyl-CoA + L-Alanine <=> 8-Amino-7-oxononanoate + CoA + CO2 (R03210, EC 2.3.1.47). Catalysed by 8-amino-7-oxononanoate synthase: WS57_33425.
3) 8-Amino-7-oxononanoate => 7,8-Diaminononanoate. S-Adenosyl-L-methionine + 8-Amino-7-oxononanoate <=> S-Adenosyl-4-methylthio-2-oxobutanoate + 7,8-Diaminononanoate (R03231, EC 2.6.1.62). Catalysed by adenosylmethionine---8-amino-7-oxononanoate aminotransferase: WS57_33420.
4) 7,8-Diaminononanoate => Dethiobiotin. ATP + 7,8-Diaminononanoate + CO2 <=> ADP + Orthophosphate + Dethiobiotin (R03182, EC 6.3.3.3). Catalysed by dethiobiotin synthetase: WS57_33430.
5) Dethiobiotin => Biotin. Dethiobiotin + Sulfur donor + 2 S-Adenosyl-L-methionine + 2 e- + 2 H+ <=> Biotin + 2 L-Methionine + 2 5'-Deoxyadenosine (R01078, EC 2.8.1.6). Catalysed by biotin synthase: WS57_33435.

Pimeloyl-ACP biosynthesis, BioC-BioH pathway, malonyl-ACP => pimeloyl-ACP (module M00572, partly present):
1) Malonyl-[acyl-carrier protein] => Malonyl-[acp] methyl ester. S-Adenosyl-L-methionine + Malonyl-[acyl-carrier protein] <=> S-Adenosyl-L-homocysteine + Malonyl-[acp] methyl ester (R09543, EC 2.1.1.197). Catalysed by malonyl-CoA O-methyltransferase: WS57_33000.
2) Malonyl-[acp] methyl ester => 3-Ketoglutaryl-[acp] methyl ester. Malonyl-[acp] methyl ester + Malonyl-[acyl-carrier protein] <=> 3-Ketoglutaryl-[acp] methyl ester + CO2 + Acyl-carrier protein (R10115, EC 2.3.1.179, 2.3.1.41). Catalysed by 3-oxoacyl-[acyl-carrier-protein] synthase I: WS57_32585; 3-oxoacyl-[acyl-carrier-protein] synthase II: WS57_23180.
3) 3-Ketoglutaryl-[acp] methyl ester => 3-Hydroxyglutaryl-[acp] methyl ester. 3-Ketoglutaryl-[acp] methyl ester + NADPH + H+ <=> 3-Hydroxyglutaryl-[acp] methyl ester + NADP+ (R10116, EC 1.1.1.100). Catalysed by 3-oxoacyl-[acyl-carrier protein] reductase: WS57_04030, WS57_04220, WS57_10725, WS57_16640, WS57_17060, fabG (WS57_23170), WS57_25325, WS57_30270, fabG (WS57_30835), WS57_32545.
4) 3-Hydroxyglutaryl-[acp] methyl ester => Enoylglutaryl-[acp] methyl ester. 3-Hydroxyglutaryl-[acp] methyl ester <=> Enoylglutaryl-[acp] methyl ester + H2O (R10117, EC 4.2.1.59). Catalysed by 3-hydroxyacyl-[acyl-carrier-protein] dehydratase: fabZ (WS57_28595).
5) Enoylglutaryl-[acp] methyl ester => Glutaryl-[acp] methyl ester. Reaction R10118. No gene is listed for this step.
6) Glutaryl-[acp] methyl ester => 3-Ketopimeloyl-[acp] methyl ester. Glutaryl-[acp] methyl ester + Malonyl-[acyl-carrier protein] <=> 3-Ketopimeloyl-[acp] methyl ester + CO2 + Acyl-carrier protein (R10119, EC 2.3.1.179, 2.3.1.41). Catalysed by 3-oxoacyl-[acyl-carrier-protein] synthase I: WS57_32585; 3-oxoacyl-[acyl-carrier-protein] synthase II: WS57_23180.
7) 3-Ketopimeloyl-[acp] methyl ester => 3-Hydroxypimeloyl-[acp] methyl ester. 3-Ketopimeloyl-[acp] methyl ester + NADPH + H+ <=> 3-Hydroxypimeloyl-[acp] methyl ester + NADP+ (R10120, EC 1.1.1.100). Catalysed by 3-oxoacyl-[acyl-carrier protein] reductase: WS57_04030, WS57_04220, WS57_10725, WS57_16640, WS57_17060, fabG, WS57_25325, WS57_30270, WS57_32545.
8) 3-Hydroxypimeloyl-[acp] methyl ester => Enoylpimeloyl-[acp] methyl ester. 3-Hydroxypimeloyl-[acp] methyl ester <=> Enoylpimeloyl-[acp] methyl ester + H2O (R10121, EC 4.2.1.59). Catalysed by 3-hydroxyacyl-[acyl-carrier-protein] dehydratase: fabZ.
9) Enoylpimeloyl-[acp] methyl ester => Pimeloyl-[acyl-carrier protein] methyl ester. Reaction R10122. No gene is listed for this step.
10) Pimeloyl-[acyl-carrier protein] methyl ester => Pimeloyl-[acyl-carrier protein]. Reaction R09725. No gene is listed for this step.

Further reactions:
* 8-Amino-7-(carboxyamino)nonanoate => Dethiobiotin. 8-Amino-7-(carboxyamino)nonanoate + ATP <=> Dethiobiotin + ADP + Orthophosphate (R12934, EC 6.3.3.3). Catalysed by dethiobiotin synthetase: WS57_33430.
* Biotin => Biotinyl-5'-AMP. ATP + Biotin <=> Diphosphate + Biotinyl-5'-AMP (R01074, EC 6.3.4.15). Catalysed by BirA family transcriptional regulator, biotin operon repressor / biotin---[acetyl-CoA-carboxylase] ligase: WS57_33285.
* Biotinyl-5'-AMP => Holo-[carboxylase]. Biotinyl-5'-AMP + Apo-[carboxylase] <=> AMP + Holo-[carboxylase] (R05145, EC 6.3.4.15). Catalysed by BirA family transcriptional regulator, biotin operon repressor / biotin---[acetyl-CoA-carboxylase] ligase: WS57_33285.

Modules complete in this genome:
* Biotin biosynthesis, pimeloyl-ACP/CoA => biotin (M00123)
